A KEGG organism pathway
Organism: Haemaphysalis longicornis (longhorned tick) (Eukaryotes > Animals > other Arthropods > Chelicerates)
Genes are placed on KEGG's reference pathway by orthology. The organism may not use every step.
Only part of this genome's gene assignments is listed here.

Interactions and regulation (reference wiring, genes placed by orthology)
  Key: -> activation, -| inhibition, => induced expression, =| repressed expression, --- binding, -+- dissociation, ..> indirect effect, -/- lost interaction, ... state change.
  Atp8a ... Phosphatidylserine
  Rab5 --- 144147195 [VPS33A]
  Rl => Serca (indirect effect)
  Serca -| Camkii (indirect effect)
  Camkii phosphorylates 144158420 [P38]
  144147195 [VPS33A] --- Rab7

Genes
  Rl (144145959): mitogen-activated protein kinase 1/3 [K04371; EC 2.7.11.24]
  Rac1 (144138889): Ras-related C3 botulinum toxin substrate 1 [K04392]
  Mtl (144168862): Ras-related C3 botulinum toxin substrate 1 [K04392]
  Crk (144162550): C-crk adapter molecule crk [K04438]
  144158420: p38 MAP kinase [K04441; EC 2.7.11.24]
  Camkii (144154951): calcium/calmodulin-dependent protein kinase (CaM kinase) II [K04515; EC 2.7.11.17]
  Serca (144146128): P-type Ca2+ transporter type 2A [K05853; EC 7.2.2.10]
  Rab5 (144169903): Ras-related protein Rab-5B [K07888]
  Rab7 (144158217): Ras-related protein Rab-7A [K07897; EC 3.6.5.2]
  Atp8a (144174408): phospholipid-transporting ATPase [K14802; EC 7.6.2.1]
  144147195: vacuolar protein sorting-associated protein 33A [K20182]

The pathway described above: Efferocytosis - Haemaphysalis longicornis (longhorned tick)
KEGG pathway hlg04148
Class: Cellular Processes > Transport and catabolism
